D-alanine biosynthesis in Streptococcus bovimastitidis

Class: Amino-acid biosynthesis. Proteins placed by automatic annotation (unreviewed entries).

Sub-pathway: D-alanine from L-alanine
Step 1 of 1: alanine racemase (EC 5.1.1.1). Genes: A9Q68_06415 (A0A1L8MLQ4)
  L-alanine = D-alanine [RHEA:20249]
